L-homocysteine biosynthesis in Rugosibacter aromaticivorans

Class: Amino-acid biosynthesis. Proteins placed by automatic annotation (unreviewed entries).

Sub-pathway: L-homocysteine from S-adenosyl-L-homocysteine
Step 1 of 1: adenosylhomocysteinase (EC 3.13.2.1). Genes: ahcY (PG1C_02355, A0A0C5J6U3)
  S-adenosyl-L-homocysteine + H2O = L-homocysteine + adenosine [RHEA:21708]
